Organism: Hasllibacter halocynthiae. Proteins placed by automatic annotation (unreviewed entries).

Member: acyl phosphate:glycerol-3-phosphate acyltransferase (EC 2.3.1.275). Genes: plsY (BCF33_2480, A0A2T0X3U0)
  an acyl phosphate + sn-glycerol 3-phosphate = a 1-acyl-sn-glycero-3-phosphate + phosphate [RHEA:34075]
Member: phosphate acyltransferase (EC 2.3.1.274). Genes: plsX (BCF33_0498, A0A2T0X7L9)
  a fatty acyl-[ACP] + phosphate = an acyl phosphate + holo-[ACP] [RHEA:42292]

Pathway: phospholipid metabolism (lipid metabolism) in Hasllibacter halocynthiae.
